AMP biosynthesis via salvage pathway in Marine Group I thaumarchaeote SCGC AAA799-B03

Class: Purine metabolism. Proteins placed by automatic annotation (unreviewed entries).

Sub-pathway: AMP from adenine
Step 1 of 1: adenine phosphoribosyltransferase (EC 2.4.2.7). Genes: apt (AAA799B03_01434, A0A087S5N9)
  AMP + diphosphate = 5-phospho-alpha-D-ribose 1-diphosphate + adenine [RHEA:16609]
